Selenocysteinyl-tRNA(Sec) biosynthesis in Vibrio caribbeanicus ATCC BAA-2122

Class: Aminoacyl-tRNA biosynthesis. Proteins placed by automatic annotation (unreviewed entries).

Sub-pathway: L-seryl-tRNA(Sec) from L-serine and tRNA(Sec)
Step 1 of 1: serine--tRNA ligase (EC 6.1.1.11). Genes: serS (VIBC2010_18429, E3BHV8)
  tRNA(Ser) + L-serine + ATP = L-seryl-tRNA(Ser) + AMP + diphosphate + H(+) [RHEA:12292]
  tRNA(Sec) + L-serine + ATP = L-seryl-tRNA(Sec) + AMP + diphosphate + H(+) [RHEA:42580]
